A KEGG organism pathway
Organism: Theropithecus gelada (gelada) (Eukaryotes > Animals > Mammals > Primates)
Genes are placed on KEGG's reference pathway by orthology. The organism may not use every step.

## Reactions
* UDP-alpha-D-galactose + Procollagen 5-hydroxy-L-lysine <=> UDP + 5-(D-Galactosyloxy)-L-lysine-procollagen (R03380, EC 2.4.1.50). Catalysed by collagen beta-1,O-galactosyltransferase: COLGALT1 (112613342), COLGALT2 (112635817); lysyl hydroxylase/galactosyltransferase/glucosyltransferase: PLOD3 (112620036).
* UDP-glucose + 5-(D-Galactosyloxy)-L-lysine-procollagen <=> UDP + 1,2-D-Glucosyl-5-D-(galactosyloxy)-L-lysine-procollagen (R04491, EC 2.4.1.66). Catalysed by lysyl hydroxylase/galactosyltransferase/glucosyltransferase: PLOD3.
* UDP-N-acetyl-D-galactosamine + [Protein]-L-serine <=> UDP + Tn antigen (R05907, EC 2.4.1.41). Catalysed by polypeptide N-acetylgalactosaminyltransferase: GALNT14 (112605147), GALNT18 (112606878), GALNT12 (112608710), GALNT1 (112611483), 112617068, GALNT5 (112617087), GALNT15 (112619125), GALNT17 (112620454), GALNTL5 (112621027), GALNT11 (112621376), GALNT2 (112621903), GALNT7 (112624486), GALNTL6 (112624627), GALNT10 (112626104), GALNT16 (112629332), GALNT8 (112634247), GALNT6 (112634316), POC1B (112634842), GALNT9 (112635541), GALNT13 (112636115), GALNT3 (112636636).
* UDP-D-galactose + Tn antigen <=> UDP + Thomsen-Friedenreich antigen (R05908, EC 2.4.1.122). Catalysed by glycoprotein-N-acetylgalactosamine 3-beta-galactosyltransferase: C1GALT1 (112621428); C1GALT1-specific chaperone 1: C1GALT1C1L (112605070), C1GALT1C1 (112616594).
* Dolichyl phosphate D-mannose + [Protein]-L-serine <=> Dolichyl phosphate + G13027 (R07620, EC 2.4.1.109). Catalysed by dolichyl-phosphate-mannose-protein mannosyltransferase: POMT1 (112608071), POMT2 (112628674).
* UDP-D-xylose + G13051 <=> UDP + G03532 (R09290, EC 2.4.2.42). Catalysed by UDP-D-xylose:beta-D-glucoside alpha-1,3-D-xylosyltransferase: GXYLT1 (112617273), 112617292, GXYLT2 (112618213).
* GDP-L-fucose + [Protein]-L-serine <=> GDP + G13052 (R09295, EC 2.4.1.221). Catalysed by peptide-O-fucosyltransferase: POFUT2 (112621271), POFUT1 (112633569).
* UDP-N-acetyl-D-glucosamine + G13052 <=> UDP + G13053 (R09296, EC 2.4.1.222). Catalysed by fringe: RFNG (112610374), LFNG (112621031), MFNG (112633581).
* CMP-N-acetylneuraminate + G13054 <=> CMP + G05914 (R09297, EC 2.4.3.6). Catalysed by N-acetyllactosaminide alpha-2,3-sialyltransferase (sialyltransferase 6): ST3GAL3 (112623707).
* CMP-N-acetylneuraminate + G13054 <=> CMP + G10982 (R09298, EC 2.4.3.1). Catalysed by beta-galactoside alpha-2,6-sialyltransferase (sialyltransferase 1): ST6GAL1 (112618316); beta-galactoside alpha-2,6-sialyltransferase (sialyltransferase 2): ST6GAL2 (112604770).
* UDP-D-galactose + G13053 <=> UDP + G13054 (R09299, EC 2.4.1.-). Catalysed by beta-1,4-galactosyltransferase 1: B4GALT1 (112607911); beta-1,4-galactosyltransferase 2: B4GALT2 (112612391); beta-1,4-galactosyltransferase 3: B4GALT3 (112621986).
* UDP-N-acetyl-D-glucosamine + [Protein]-L-serine <=> UDP + G12573 (R09304, EC 2.4.1.255). Catalysed by protein O-GlcNAc transferase: OGT (112615326); EGF domain-specific O-GlcNAc transferase: EOGT (112619768).
* UDP-D-glucose + [Protein]-L-serine <=> UDP + G13051 (R09315, EC 2.4.1.376). Catalysed by EGF-domain serine glucosyl/xylosyltransferase: POGLUT1 (112619466).
* UDP-D-glucose + G13052 <=> UDP + G10981 (R09316, EC 2.4.1.-). Catalysed by UDP-glucose:O-linked fucose beta-1,3-glucosyltransferase: B3GLCT (112611139).
* UDP-D-xylose + G03532 <=> UDP + G10913 (R12637, EC 2.4.2.62). Catalysed by xylosyl alpha-1,3-xylosyltransferase: XXYLT1 (112619532).

## Other genes on the map
* POFUT3 (112630766): peptide-O-fucosyltransferase [K09669; EC 2.4.1.221]
* POFUT4 (112631235): peptide-O-fucosyltransferase [K11257; EC 2.4.1.221]

Name of this pathway: Other types of O-glycan biosynthesis - Theropithecus gelada (gelada)
KEGG pathway tge00514
Class: Metabolism > Glycan biosynthesis and metabolism
